# Biosynthesis of unsaturated fatty acids - Corynebacterium argentoratense
KEGG pathway caz01040
Organism: Corynebacterium argentoratense (Prokaryotes > Bacteria > Actinomycetota > Corynebacterium)
Genes are placed on KEGG's reference pathway by orthology. The organism may not use every step.
Class: Metabolism > Lipid metabolism

Reactions
- Palmitoyl-CoA => Hexadecanoic acid. Palmitoyl-CoA + H2O <=> CoA + Hexadecanoic acid (R01274, EC 3.1.2.20). Catalysed by acyl-CoA thioesterase II: CARG_05420.
- Links Stearoyl-CoA and Oleoyl-CoA. Stearoyl-CoA + NADPH + H+ + Oxygen <=> Oleoyl-CoA + NADP+ + 2 H2O (R12048, EC 1.14.19.-). Catalysed by NADPH-dependent stearoyl-CoA 9-desaturase: CARG_01890; stearoyl-CoA 9-desaturase NADPH oxidoreductase: CARG_01885.
